L-lysine degradation via saccharopine pathway in Sandaracinomonas limnophila

Class: Amino-acid degradation. Proteins placed by automatic annotation (unreviewed entries).

Sub-pathway: glutaryl-CoA from L-lysine
Step 6 of 6: dihydrolipoyllysine-residue succinyltransferase (EC 2.3.1.61). Genes: odhB (EOJ36_03430, A0A437PXS3)
  N(6)-[(R)-dihydrolipoyl]-L-lysyl-[protein] + succinyl-CoA = N(6)-[(R)-S(8)-succinyldihydrolipoyl]-L-lysyl-[protein] + CoA [RHEA:15213]
